# Araip.2XW30 targets

Organism: Arachis ipaensis
Source: PlantRegMap
Method: promoter motif matches that lie in conserved elements or pass the FunTFBS conservation filter

Targets with a functional binding site (FunTFBS) (18):
Araip.149AL, Araip.1KG8P, Araip.3J0BB, Araip.56TWT, Araip.5U3LQ, Araip.7YJ0B, Araip.B8L9K, Araip.BD7KI, Araip.FI1A9, Araip.G3762, Araip.GFH7L, Araip.GP17X, Araip.H1AXV, Araip.L8VPX, Araip.QIP1U, Araip.S95SW, Araip.TG9X9, Araip.ZVA57

Targets with a motif in a conserved element (203):
Araip.00FG1, Araip.00N69, Araip.05Y7Q, Araip.1047J, Araip.12S7M, Araip.1942F, Araip.1JY90, Araip.1SI1M, Araip.1V8ZP, Araip.1Y1N6, Araip.22BPB, Araip.22RE4, Araip.24RU2, Araip.26X04, Araip.27XCZ, Araip.284JW, Araip.28XQJ, Araip.2NV9I, Araip.2R3IJ, Araip.2T4WR, Araip.2V2W4, Araip.2Y6XY, Araip.2Y8GA, Araip.30HRF, Araip.333QY,
Araip.352V6, Araip.35J1H, Araip.3A81Q, Araip.3H5FF, Araip.3K5JA, Araip.3L9LX, Araip.3WF3M, Araip.42LGY, Araip.46HVW, Araip.4908S, Araip.51VIE, Araip.56MQ0, Araip.5JH12, Araip.60PQI, Araip.60WGZ, Araip.63AIK, Araip.642G1, Araip.67NK6, Araip.68Y5F, Araip.6T6X9, Araip.6TL19, Araip.74J1S, Araip.7EN61, Araip.7F4UY, Araip.7HP19,
Araip.7X70M, Araip.82XGB, Araip.84K6K, Araip.85R94, Araip.86BCN, Araip.8W2EF, Araip.8WF5E, Araip.8YA6W, Araip.908FR, Araip.92TT8, Araip.93NIE, Araip.95PC4, Araip.9H5ME, Araip.9J5CM, Araip.9VF4J, Araip.A2ANC, Araip.A6Q3K, Araip.A9DHW, Araip.A9ERB, Araip.AM4LP, Araip.B0L59, Araip.B3F95, Araip.B8Q2P, Araip.BC8Z8, Araip.BI773,
Araip.BL4R3, Araip.BT5XB, Araip.C15L0, Araip.C16FL, Araip.C4K2B, Araip.C5XGE, Araip.CPQ81, Araip.D8K5Y, Araip.DJ3AR, Araip.E74Q4, Araip.E8VLZ, Araip.E96SM, Araip.EBE31, Araip.EFY6X, Araip.EH219, Araip.EZ6WD, Araip.F4A5I, Araip.F60TF, Araip.FJ703, Araip.FPW39, Araip.FW4IJ, Araip.G0WVS, Araip.G69HL, Araip.GD4T5, Araip.GE45V,
Araip.GR7TD, Araip.GS771, Araip.H2915, Araip.H49KA, Araip.H4E6K, Araip.HAH2I, Araip.HE6ZH, Araip.HY8C3, Araip.I3S7Y, Araip.I4VBR, Araip.I676C, Araip.IGH4N, Araip.IN97X, Araip.J47H3, Araip.J7KW7, Araip.JB6HG, Araip.JBN5U, Araip.JE9KX, Araip.JLU3W, Araip.K96U9, Araip.KA3T9, Araip.KZ7VR, Araip.L0YAL, Araip.L12RP, Araip.L1E1K,
Araip.LT671, Araip.LTB3A, Araip.M5NWK, Araip.M6LX4, Araip.M9A6G, Araip.MAF20, Araip.MC1RS, Araip.MH0GE, Araip.MI2NC, Araip.MY99A, Araip.N3CK9, Araip.NLH67, Araip.NLX79, Araip.NMI7G, Araip.NMR3R, Araip.NN4UF, Araip.NS0VF, Araip.NS167, Araip.NT1RC, Araip.NT4RJ, Araip.P0MKL, Araip.P8BM9, Araip.PE68T, Araip.PF40R, Araip.PGB0K,
Araip.PLL5E, Araip.PZ374, Araip.Q2WY6, Araip.Q3Q4P, Araip.Q5AP6, Araip.QAH9V, Araip.R1GG7, Araip.R5TKM, Araip.RSA74, Araip.RW6GJ, Araip.S8YK9, Araip.S903N, Araip.S943I, Araip.S9QFJ, Araip.TG6UE, Araip.TQ31F, Araip.U4K5P, Araip.U5C95, Araip.U5SQ7, Araip.U6VQA, Araip.UGZ5K, Araip.UHC92, Araip.UIK9P, Araip.UJ6B2, Araip.UP18N,
Araip.UU4UL, Araip.V1WXX, Araip.V531B, Araip.V8L42, Araip.VL81T, Araip.W0E3Z, Araip.WA3C2, Araip.X476J, Araip.X7MJQ, Araip.X8LZP, Araip.XA2ER, Araip.XBT21, Araip.XH9B3, Araip.XL5PQ, Araip.XZ287, Araip.Y2HKR, Araip.Y561F, Araip.Y7IQI, Araip.YBK32, Araip.YH2MG, Araip.YT0BK, Araip.YW7E1, Araip.Z00NF, Araip.Z50CZ, Araip.Z67KX,
Araip.ZH60G, Araip.ZQ6XG, Araip.ZS4GU
